MapMan bin: Cell wall organisation > cellulose > cellulose synthase complex (CSC) > CSC assembly
Species: Calamus simplicifolius
Database: MapMan bin assignment (PLAZA 5.0)
Identifier: 21.1.1.2
Parent bin: Cell wall organisation > cellulose > cellulose synthase complex (CSC)
Child terms with annotated genes: Cell wall organisation > cellulose > cellulose synthase complex (CSC) > CSC assembly > regulatory protein (STELLO) (3)

Cell wall organisation > cellulose > cellulose synthase complex (CSC) > CSC assembly > regulatory protein (STELLO) (3):
CALSI_Maker00025215, CALSI_Maker00025216, CALSI_Maker00000424
